1,4-dihydroxy-2-naphthoate biosynthesis in Crinalium epipsammum PCC 9333

Class: Quinol/quinone metabolism. Proteins placed by automatic annotation (unreviewed entries).

Sub-pathway: 1,4-dihydroxy-2-naphthoate from chorismate
Step 2 of 7: 2-succinyl-5-enolpyruvyl-6-hydroxy-3-cyclohexene-1-carboxylic-acid synthase (EC 2.2.1.9). Genes: menD (Cri9333_3863, K9W4K1)
  isochorismate + 2-oxoglutarate + H(+) = 5-enolpyruvoyl-6-hydroxy-2-succinyl-cyclohex-3-ene-1-carboxylate + CO2 [RHEA:25593]
Step 3 of 7: 2-succinyl-6-hydroxy-2,4-cyclohexadiene-1-carboxylate synthase (EC 4.2.99.20). Genes: menH (Cri9333_3868, K9W4K7)
  5-enolpyruvoyl-6-hydroxy-2-succinyl-cyclohex-3-ene-1-carboxylate = (1R,6R)-6-hydroxy-2-succinyl-cyclohexa-2,4-diene-1-carboxylate + pyruvate [RHEA:25597]
Step 4 of 7: o-succinylbenzoate synthase (EC 4.2.1.113). Genes: menC (Cri9333_3869, K9W2U1)
  (1R,6R)-6-hydroxy-2-succinyl-cyclohexa-2,4-diene-1-carboxylate = 2-succinylbenzoate + H2O [RHEA:10196]
Step 6 of 7: 1,4-dihydroxy-2-naphthoyl-CoA synthase (EC 4.1.3.36). Genes: menB (Cri9333_3861, K9W5D5)
  2-succinylbenzoyl-CoA + H(+) = 1,4-dihydroxy-2-naphthoyl-CoA + H2O [RHEA:26562]
Step 7 of 7: 1,4-dihydroxy-2-naphthoyl-CoA hydrolase (EC 3.1.2.28). Genes: Cri9333_3871 (K9W5E5)
  1,4-dihydroxy-2-naphthoyl-CoA + H2O = 1,4-dihydroxy-2-naphthoate + CoA + H(+) [RHEA:26309]
